Cobalamin transport and metabolism - Nocardia iowensis
KEGG pathway nie04980
Organism: Nocardia iowensis (Prokaryotes > Bacteria > Actinomycetota > Nocardia)
Projected from a reference pathway through KEGG orthologs, so not all of it need apply to this organism.
Class: Organismal Systems > Digestive system

## Interactions and regulation (reference wiring, genes placed by orthology)
  Key: -> activation, -| inhibition, => induced expression, =| repressed expression, --- binding, -+- dissociation, ..> indirect effect, -/- lost interaction, ... state change.
  KV110_06860 [MMAB] -> Cob(II)alamin (binding/association)
  Cobamide coenzyme -> scpA/KV110_20130 [MUT]
  Cobamide coenzyme --- meaB
  meaB --- scpA/KV110_20130 [MUT]

## Genes
  KV110_06860: cob(I)yrinic acid a,c-diamide adenosyltransferase [K00798; EC 2.5.1.17]
  meaB (KV110_20140): methylmalonyl Co-A mutase-associated GTPase MeaB [K07588; EC 3.6.5.-]
  KV110_20130: methylmalonyl-CoA mutase [K01847; EC 5.4.99.2]
  scpA (KV110_20135): methylmalonyl-CoA mutase [K01847; EC 5.4.99.2]
  metH (KV110_26285): methionine synthase [K00548; EC 2.1.1.13]

## Compounds on the reference map, across all species
L-Methionine; Succinyl-CoA; Tetrahydrofolate; L-Homocysteine; Cobamide coenzyme; 5-Methyltetrahydrofolate; Cob(II)alamin; (R)-Methylmalonyl-CoA; Cyanocobalamin; [Methionine synthase]-cob(II)alamin; [Methionine synthase]-methylcob(III)alamin; Methylcobalamin; Hydroxocobalamin; [Methionine synthase]-cob(I)alamin

## Related pathways
  Cysteine and methionine metabolism; Valine, leucine and isoleucine degradation; One carbon pool by folate
